Organism: Dictyostelium discoideum

Inferred computationally, by protein orthology, from the curated human pathway; names of forms and residue numbers follow that pathway's proteins.

Steps in order:

Step 1. ETA is phosphorylated to PETA by CHK/ETNK
Reaction: ETA + ATP → PETA + ADP
Location: cytosol
Catalysed by: CHK/ETNK, ethanolamine kinase activity (EC 2.7.1.82)
Where:
  ETA = ethanolaminium(1+)
  PETA = O-phosphoethanolamine
  CHK/ETNK = any of Homologues of ETNK1, etnkB(1-386)
  Homologues of ETNK1 = any of etnkB(1-452), etnkA
PMID: 19915674, 11044454
Followed by: step 2

Step 2. PETA and CTP are condensed to CDP-ETA by PCY2
Reaction: CTP + PETA → CDP-ETA + PPi
Location: cytosol
Catalysed by: PCYT2 dimer [endoplasmic reticulum membrane], ethanolamine-phosphate cytidylyltransferase activity (EC 2.7.7.14)
Where:
  CDP-ETA = CDP-ethanolamine(1-)
  PCYT2 dimer = complex of 2 PCYT2 (pctA)
PMID: 9083101, 18583706
Followed by: step 4

Step 3. PA is dephosphorylated to DAG by LPIN
Reaction: H2O [cytosol] + PA [endoplasmic reticulum membrane] → DAG [endoplasmic reticulum membrane] + Pi [cytosol]
Catalysed by: LPIN [endoplasmic reticulum membrane], phosphatidate phosphatase activity (EC 3.1.3.4)
Where:
  PA = phosphatidate(2-)
  DAG = 1,2-diacyl-sn-glycerol
  LPIN = any of LPIN1:Mg2+, LPIN2:Mg2+, LPIN3:Mg2+
  LPIN1:Mg2+ = complex of Mg2+, LPIN1 (DDB_G0271730)
  LPIN2:Mg2+ = complex of Mg2+, LPIN2 (DDB_G0271730)
  LPIN3:Mg2+ = complex of LPIN3 (DDB_G0271730), Mg2+
PMID: 18694939, 17158099
Follows, from another pathway: 1-acyl LPA is acylated to PA by AGPAT (LPAAT); PC is hydrolyzed to PA and choline by PLD1/2
Followed by: step 4
Leads on, in another pathway, to: CDP-Cho and DAG are converted to PC by CEPT1 at the ER membrane

Step 4. CDP-ETA and DAG are converted to PE by CEPT1/EPT1
Reaction: DAG [endoplasmic reticulum membrane] + CDP-ETA [cytosol] → PE [endoplasmic reticulum membrane] + CMP [cytosol]
Catalysed by: CEPT1/EPT1 [endoplasmic reticulum membrane], ethanolaminephosphotransferase activity (EC 2.7.8.1)
Where:
  PE = phosphatidylethanolamine zwitterion
  CMP = cytidine 5'-monophosphate(2-)
  CEPT1/EPT1 = any of CEPT1:Mg2+/Mn2+, EPT1:Mg2+/Mn2+
  CEPT1:Mg2+/Mn2+ = complex of Mg2+/Mn2+, Homologues of CEPT1
  Mg2+/Mn2+ = any of Mg2+, Mn2+
  Homologues of CEPT1 = any of captC(1-416), captA(1-416)
  EPT1:Mg2+/Mn2+ = complex of Homologues of EPT1, Mg2+/Mn2+
  Homologues of EPT1 = any of captC(2-397), captA(2-397)
PMID: 10191259, 12221122, 17132865, 12216837, 10893425
Leads on, in another pathway, to: PE is hydrolyzed to 1-acyl LPE by PLA2[3]; PE is converted to PS by PTDSS2; PE is hydrolyzed to 2-acyl LPE by PLA2[4]; PE is hydrolyzed to 2-acyl LPE by PLA2G4C; PE is hydrolyzed to 1-acyl LPE by PLA2[2]; PE is methylated to PC by PEMT

Members (6): DDB_G0271730, captA, captC, etnkA, etnkB, pctA

Pathway: Synthesis of PE
Reactome R-DDI-1483213; GO: phosphatidylethanolamine biosynthetic process (GO:0006646)

Parent pathway: Glycerophospholipid biosynthesis

PMID: 12221122, 1898727, 2332429